Pathway: Streptomycin biosynthesis - Trabulsiella odontotermitis
KEGG pathway toe00521
Organism: Trabulsiella odontotermitis (Prokaryotes > Bacteria > Enterobacteria > Trabulsiella)
Derived from the reference map by orthology, which does not show that the pathway is active here.
Class: Metabolism > Biosynthesis of other secondary metabolites

Streptomycin is an aminocyclitol-aminoglycoside antibiotic produced by Streptomyces griseus. Streptomycin consists of aminocyclitol (streptidine), 6-deoxyhexose (streptose), and N-methyl-L-glucosamine moieties, which are formed by independent biosynthetic pathways. All of the moieties are derived from D-glucose. The streptidine moiety is synthesized via myo-inositol, which is then oxidized at C-1 and transaminated to give scyllo-inosamine. After phosphorylation, the compound is transamidinated by arginine. The same procedure is repeated at the C-3 position. The streptose moiety is made from D-glucose via a dTDP-glucose pathway. The exact biosynthetic route for the N-methyl-L-glucosamine moiety is unknown, though the biosynthetic gene cluster have been proposed.

dTDP-L-Rha biosynthesis, Glc-1P => dTDP-L-Rha (module M00793, partly present)
1. D-Glucose 1-phosphate => dTDP-glucose. dTTP + D-Glucose 1-phosphate <=> Diphosphate + dTDP-glucose (R02328, EC 2.7.7.24). Catalysed by glucose-1-phosphate thymidylyltransferase: rfbA (QMG90_13830), rfbA (QMG90_21160).
2. dTDP-glucose => dTDP-4-oxo-6-deoxy-D-glucose. dTDP-glucose <=> dTDP-4-oxo-6-deoxy-D-glucose + H2O (R06513, EC 4.2.1.46). Catalysed by dTDP-glucose 4,6-dehydratase: rffG (QMG90_21165).
3. dTDP-4-oxo-6-deoxy-D-glucose => dTDP-4-dehydro-beta-L-rhamnose. Reaction R06514. No gene is listed for this step.
4. dTDP-4-dehydro-beta-L-rhamnose => dTDP-L-rhamnose. Reaction R02777. No gene is listed for this step.

Further reactions
  D-Glucose 1-phosphate <=> D-Glucose 6-phosphate (R08639, EC 5.4.2.2). Catalysed by phosphoglucomutase: pgm (QMG90_14900).
  1D-myo-Inositol 3-phosphate => myo-Inositol. 1D-myo-Inositol 3-phosphate + H2O <=> myo-Inositol + Orthophosphate (R01187, EC 3.1.3.25). Catalysed by myo-inositol-1(or 4)-monophosphatase: suhB (QMG90_06545).
  D-Glucose => D-Glucose 6-phosphate. ATP + D-Glucose <=> ADP + D-Glucose 6-phosphate (R00299, EC 2.7.1.2). Catalysed by glucokinase: glk (QMG90_07085).

Compounds on the reference map, across all species
D-Glucose; D-Glucose 6-phosphate; D-Glucose 1-phosphate; myo-Inositol; Streptomycin; dTDP-4-dehydro-beta-L-rhamnose; 2,4,6/3,5-Pentahydroxycyclohexanone; dTDP-glucose; Streptidine 6-phosphate; Streptomycin 6-phosphate; 1-Amino-1-deoxy-scyllo-inositol; Dihydrostreptomycin 6-phosphate; 1-Amino-1-deoxy-scyllo-inositol 4-phosphate; 1-Guanidino-1-deoxy-scyllo-inositol 4-phosphate; 1D-1-Guanidino-3-amino-1,3-dideoxy-scyllo-inositol; dTDP-L-rhamnose; dTDP-L-dihydrostreptose; 1D-myo-Inositol 3-phosphate; 1-Guanidino-1-deoxy-scyllo-inositol; 1D-1-Guanidino-1-deoxy-3-dehydro-scyllo-inositol; O-(1->4)-alpha-L-Dihydrostreptosyl-streptidine 6-phosphate; NDP-N-methyl-L-glucosamine; N1-Amidinostreptamine 6-phosphate; dTDP-4-oxo-6-deoxy-D-glucose

Related pathways
  Polyketide sugar unit biosynthesis
